Glycolysis in Sphingomonas leidyi

Class: Carbohydrate degradation. Proteins placed by automatic annotation (unreviewed entries).

Sub-pathway: D-glyceraldehyde 3-phosphate and glycerone phosphate from D-glucose
Step 2 of 4: glucose-6-phosphate isomerase (EC 5.3.1.9). Genes: pgi (FHR20_002883, A0A7X5ZW99)
  alpha-D-glucose 6-phosphate = beta-D-fructose 6-phosphate [RHEA:11816]

Sub-pathway: D-glyceraldehyde 3-phosphate from glycerone phosphate
Step 1 of 1: triose-phosphate isomerase (EC 5.3.1.1). Genes: tpiA (FHR20_001077, A0A7X5UXS7), FHR20_003189 (A0A7X5V1K1)
  D-glyceraldehyde 3-phosphate = dihydroxyacetone phosphate [RHEA:18585]

Sub-pathway: pyruvate from D-glyceraldehyde 3-phosphate
Step 2 of 5: phosphoglycerate kinase (EC 2.7.2.3). Genes: pgk (FHR20_001447, A0A7X5UZD2)
  (2R)-3-phosphoglycerate + ATP = (2R)-3-phospho-glyceroyl phosphate + ADP [RHEA:14801]
Step 3 of 5: phosphoglycerate mutase (2,3-diphosphoglycerate-dependent) (EC 5.4.2.11); phosphoglycerate mutase (2,3-diphosphoglycerate-independent) (EC 5.4.2.12). Genes: gpmA (FHR20_003140, A0A7X5ZX57)
  (2R)-2-phosphoglycerate = (2R)-3-phosphoglycerate [RHEA:15901]
Step 4 of 5: phosphopyruvate hydratase (EC 4.2.1.11). Genes: eno (FHR20_001506, A0A7X5ZUY9)
  (2R)-2-phosphoglycerate = phosphoenolpyruvate + H2O [RHEA:10164]
Step 5 of 5: pyruvate kinase (EC 2.7.1.40). Genes: FHR20_003863 (A0A7X5ZX48)
  pyruvate + ATP = phosphoenolpyruvate + ADP + H(+) [RHEA:18157]
